Organism: Sphingomonas panacis. Proteins placed by automatic annotation (unreviewed entries).

Sub-pathway: sulfite from sulfate
Step 1 of 3: sulfate adenylyltransferase (EC 2.7.7.4). Genes: cysD (AWL63_12410, A0A1B3ZB47)
  sulfate + ATP + H(+) = adenosine 5'-phosphosulfate + diphosphate [RHEA:18133]
Step 1 of 3: sulfate adenylyltransferase (EC 2.7.7.4); adenylyl-sulfate kinase (EC 2.7.1.25). Genes: cysC (AWL63_12405, A0A1B3ZB52)
  sulfate + ATP + H(+) = adenosine 5'-phosphosulfate + diphosphate [RHEA:18133]
  adenosine 5'-phosphosulfate + ATP = 3'-phosphoadenylyl sulfate + ADP + H(+) [RHEA:24152]

Pathway: hydrogen sulfide biosynthesis (sulfur metabolism) in Sphingomonas panacis.
